Methane metabolism - Vibrio neptunius
KEGG pathway vnp00680
Organism: Vibrio neptunius (Prokaryotes > Bacteria > other Gammaproteobacteria > Vibrio)
Derived from the reference map by orthology, which does not show that the pathway is active here.
Only part of this genome's gene assignments is listed here.
Class: Metabolism > Energy metabolism

Methane is metabolized principally by methanotrophs and methanogens in the global carbon cycle. Methanotrophs consume methane as the only source of carbon, while methanogens produce methane as a metabolic byproduct. Methylotrophs, which are microorganisms that can obtain energy for growth by oxidizing one-carbon compounds, such as methanol and methane, are situated between methanotrophs and methanogens. Methanogens can obtain energy for growth by converting a limited number of substrates to methane under anaerobic conditions. Three types of methanogenic pathways are known: CO2 to methane, methanol to methane, and acetate to methane. Methanogens use 2-mercaptoethanesulfonate (CoM; coenzyme M) as the terminal methyl carrier in methanogenesis and have four enzymes for CoM biosynthesis. Coenzyme B-Coenzyme M heterodisulfide reductase (Hdr), requiring for the final reaction steps of methanogenic pathway, is divided into two types: cytoplasmic HdrABC in most methanogens and membrane-bound HdrED in Methanosarcina species. In methanotrophs and methyltrophs methane is oxidized to form formaldehyde, which is at the diverging point for further oxidation to CO2 for energy source and assimilation for biosynthesis. There are three pathways that convert formaldehyde to C2 or C3 compounds: serine pathway, ribulose monophosphate pathway, and xylulose monophosphate pathway. The first two pathways are found in prokaryotes and the third is found in yeast. As a special case of methylotrophs, various amines can be used as carbon sources in trimethylamine metabolism.

## Serine biosynthesis, glycerate-3P => serine (module M00020, complete in this genome)
Step 1: 3-Phospho-D-glycerate => 3-Phosphonooxypyruvate. 3-Phospho-D-glycerate + NAD+ <=> 3-Phosphonooxypyruvate + NADH + H+ (R01513, EC 1.1.1.95). Catalysed by D-3-phosphoglycerate dehydrogenase / 2-oxoglutarate reductase: serA (KW548_16075), KW548_18225.
Step 2: 3-Phosphonooxypyruvate => O-Phospho-L-serine. O-Phospho-L-serine + 2-Oxoglutarate <=> 3-Phosphonooxypyruvate + L-Glutamate (R04173, EC 2.6.1.52). Catalysed by phosphoserine aminotransferase: serC (KW548_12650).
Step 3: O-Phospho-L-serine => L-Serine. O-Phospho-L-serine + H2O <=> L-Serine + Orthophosphate (R00582, EC 3.1.3.3). Catalysed by phosphoserine phosphatase: serB (KW548_05130).

## Formaldehyde assimilation, serine pathway (module M00346, partly present)
Step 1: Glycine => L-Serine. 5,10-Methylenetetrahydrofolate + Glycine + H2O <=> Tetrahydrofolate + L-Serine (R00945, EC 2.1.2.1). Catalysed by glycine hydroxymethyltransferase: KW548_05640, KW548_22385.
Step 2: L-Serine => Hydroxypyruvate. L-Serine + Glyoxylate <=> Hydroxypyruvate + Glycine (R00588, EC 2.6.1.45). Catalysed by alanine-glyoxylate transaminase / serine-glyoxylate transaminase / serine-pyruvate transaminase: KW548_00295.
Step 3: Hydroxypyruvate => D-Glycerate. D-Glycerate + NAD+ <=> Hydroxypyruvate + NADH + H+ (R01388, EC 1.1.1.29). Catalysed by glycerate dehydrogenase: KW548_16395.
Step 4: D-Glycerate => 2-Phospho-D-glycerate. Reaction R08572.
Step 5: 2-Phospho-D-glycerate <=> Phosphoenolpyruvate. 2-Phospho-D-glycerate <=> Phosphoenolpyruvate + H2O (R00658, EC 4.2.1.11). Catalysed by enolase 1/2/3: eno (KW548_15930).
Step 6: Phosphoenolpyruvate => Oxaloacetate. Reaction R00345.
Step 7: Oxaloacetate => (S)-Malate. (S)-Malate + NAD+ <=> Oxaloacetate + NADH + H+ (R00342, EC 1.1.1.37). Catalysed by malate dehydrogenase: mdh (KW548_00095), mdh (KW548_16445).
Step 8: (S)-Malate => L-Malyl-CoA. Reaction R01256.
Step 9: L-Malyl-CoA => Glyoxylate. Reaction R00473.
Step 10: Glyoxylate => Glycine. Reaction R00588 (KW548_00295), as in step 2 of module M00346.

## Formaldehyde assimilation, xylulose monophosphate pathway (module M00344, partly present)
Step 1: Formaldehyde => Glycerone. Reaction R01440.
Step 2: Glycerone => Glycerone phosphate. Reaction R01011.
Step 3: Glycerone phosphate <=> D-Fructose 1,6-bisphosphate. D-Fructose 1,6-bisphosphate <=> Glycerone phosphate + D-Glyceraldehyde 3-phosphate (R01068, EC 4.1.2.13). Catalysed by fructose-bisphosphate aldolase, class II: fbaA (KW548_04055).
Step 4: D-Fructose 1,6-bisphosphate => D-Fructose 6-phosphate. D-Fructose 1,6-bisphosphate + H2O <=> D-Fructose 6-phosphate + Orthophosphate (R00762, EC 3.1.3.11). Catalysed by fructose-1,6-bisphosphatase II: glpX (KW548_01010); fructose-1,6-bisphosphatase I: fbp (KW548_00340).

## Further reactions
Acetate <=> Acetyl phosphate. ATP + Acetate <=> ADP + Acetyl phosphate (R00315, EC 2.7.2.1). Catalysed by acetate kinase: KW548_12945, KW548_17195.
Acetyl phosphate <=> Acetyl-CoA. Acetyl-CoA + Orthophosphate <=> CoA + Acetyl phosphate (R00230, EC 2.3.1.8). Catalysed by phosphate acetyltransferase: pta (KW548_12950).
(2R)-3-Sulfolactate => 3-Sulfopyruvate. (2R)-3-Sulfolactate + NAD+ <=> 3-Sulfopyruvate + NADH + H+ (R07136, EC 1.1.1.37). Catalysed by malate dehydrogenase: mdh.
L-Serine => 5,10-Methylenetetrahydromethanopterin. L-Serine + 5,6,7,8-Tetrahydromethanopterin <=> 5,10-Methylenetetrahydromethanopterin + Glycine + H2O (R09099, EC 2.1.2.1). Catalysed by glycine hydroxymethyltransferase: KW548_05640, KW548_22385.
2-Phospho-D-glycerate <=> 3-Phospho-D-glycerate (R01518, EC 5.4.2.12). Catalysed by 2,3-bisphosphoglycerate-independent phosphoglycerate mutase: gpmM (KW548_00645).
Pyruvate => Phosphoenolpyruvate. ATP + Pyruvate + H2O <=> AMP + Phosphoenolpyruvate + Orthophosphate (R00199, EC 2.7.9.2). Catalysed by pyruvate, water dikinase: KW548_10765, ppsA (KW548_19050).
S-(Hydroxymethyl)glutathione => S-Formylglutathione. S-(Hydroxymethyl)glutathione + NAD+ <=> S-Formylglutathione + NADH + H+ (R06983, EC 1.1.1.284). Catalysed by S-(hydroxymethyl)glutathione dehydrogenase / alcohol dehydrogenase: KW548_23005.
S-Formylglutathione => Formate. S-Formylglutathione + H2O <=> Formate + Glutathione (R00527, EC 3.1.2.12). Catalysed by S-formylglutathione hydrolase: fghA (KW548_23000).
Trimethylamine N-oxide => Trimethylamine. Trimethylamine + 2 Ferricytochrome c + H2O <=> Trimethylamine N-oxide + 2 Ferrocytochrome c + 2 H+ (R02560, EC 1.7.2.3). Catalysed by trimethylamine-N-oxide reductase (cytochrome c): torA (KW548_07600).

## Other genes on the map
torC (KW548_07595): trimethylamine-N-oxide reductase (cytochrome c), cytochrome c-type subunit TorC [K03532]
torD (KW548_07460): TorA specific chaperone [K03533]

## Modules complete in this genome
Serine biosynthesis, glycerate-3P => serine (M00020)
